A KEGG organism pathway
Organism: Bermanella marisrubri (Prokaryotes > Bacteria > other Gammaproteobacteria > Bermanella)
Projected from a reference pathway through KEGG orthologs, so not all of it need apply to this organism.
Only part of this genome's gene assignments is listed here.

## Reaction sequence 1
Step 1: L-Aspartate => 4-Phospho-L-aspartate. ATP + L-Aspartate <=> ADP + 4-Phospho-L-aspartate (R00480, EC 2.7.2.4). Catalysed by aspartate kinase: HF888_12650, HF888_14015.
Step 2: 4-Phospho-L-aspartate => L-Aspartate 4-semialdehyde. L-Aspartate 4-semialdehyde + Orthophosphate + NADP+ <=> 4-Phospho-L-aspartate + NADPH + H+ (R02291, EC 1.2.1.11). Catalysed by aspartate-semialdehyde dehydrogenase: asd (HF888_08940).
Step 3: L-Aspartate 4-semialdehyde => (2S,4S)-4-Hydroxy-2,3,4,5-tetrahydrodipicolinate. L-Aspartate 4-semialdehyde + Pyruvate <=> (2S,4S)-4-Hydroxy-2,3,4,5-tetrahydrodipicolinate + H2O (R10147, EC 4.3.3.7). Catalysed by 4-hydroxy-tetrahydrodipicolinate synthase: HF888_05955.
Step 4: (2S,4S)-4-Hydroxy-2,3,4,5-tetrahydrodipicolinate => 2,3,4,5-Tetrahydrodipicolinate. 2,3,4,5-Tetrahydrodipicolinate + NAD+ + H2O <=> (2S,4S)-4-Hydroxy-2,3,4,5-tetrahydrodipicolinate + NADH + H+ (R04198, EC 1.17.1.8). Catalysed by 4-hydroxy-tetrahydrodipicolinate reductase: dapB (HF888_13500). Alternatively: 2,3,4,5-Tetrahydrodipicolinate + NADP+ + H2O <=> (2S,4S)-4-Hydroxy-2,3,4,5-tetrahydrodipicolinate + NADPH + H+ (R04199, EC 1.17.1.8). Catalysed by 4-hydroxy-tetrahydrodipicolinate reductase: dapB.
Step 5: 2,3,4,5-Tetrahydrodipicolinate => N-Succinyl-2-L-amino-6-oxoheptanedioate. Succinyl-CoA + 2,3,4,5-Tetrahydrodipicolinate + H2O <=> CoA + N-Succinyl-2-L-amino-6-oxoheptanedioate (R04365, EC 2.3.1.117). Catalysed by 2,3,4,5-tetrahydropyridine-2,6-dicarboxylate N-succinyltransferase: dapD (HF888_05055).
Step 6: N-Succinyl-2-L-amino-6-oxoheptanedioate <=> N-Succinyl-LL-2,6-diaminoheptanedioate. N-Succinyl-LL-2,6-diaminoheptanedioate + 2-Oxoglutarate <=> N-Succinyl-2-L-amino-6-oxoheptanedioate + L-Glutamate (R04475, EC 2.6.1.17). Catalysed by acetylornithine/N-succinyldiaminopimelate aminotransferase: HF888_06645, HF888_12755; N-succinyldiaminopimelate aminotransferase: HF888_05065.
Step 7: N-Succinyl-LL-2,6-diaminoheptanedioate => LL-2,6-Diaminoheptanedioate. N-Succinyl-LL-2,6-diaminoheptanedioate + H2O <=> Succinate + LL-2,6-Diaminoheptanedioate (R02734, EC 3.5.1.18). Catalysed by succinyl-diaminopimelate desuccinylase: dapE (HF888_05020).
Step 8: LL-2,6-Diaminoheptanedioate <=> meso-2,6-Diaminoheptanedioate (R02735, EC 5.1.1.7). Catalysed by diaminopimelate epimerase: dapF (HF888_00655).
Step 9: meso-2,6-Diaminoheptanedioate => L-Lysine. meso-2,6-Diaminoheptanedioate <=> L-Lysine + CO2 (R00451, EC 4.1.1.20). Catalysed by diaminopimelate decarboxylase: lysA (HF888_00650).

## Further reactions
  meso-2,6-Diaminoheptanedioate => UDP-N-acetylmuramoyl-L-alanyl-gamma-D-glutamyl-meso-2,6-diaminopimelate. ATP + UDP-N-acetylmuramoyl-L-alanyl-D-glutamate + meso-2,6-Diaminoheptanedioate <=> ADP + Orthophosphate + UDP-N-acetylmuramoyl-L-alanyl-gamma-D-glutamyl-meso-2,6-diaminopimelate (R02788, EC 6.3.2.13). Catalysed by UDP-N-acetylmuramoyl-L-alanyl-D-glutamate--2,6-diaminopimelate ligase: HF888_13100.
  UDP-N-acetylmuramoyl-L-alanyl-gamma-D-glutamyl-meso-2,6-diaminopimelate => UDP-N-acetylmuramoyl-L-alanyl-D-glutamyl-6-carboxy-L-lysyl-D-alanyl-D-alanine. ATP + UDP-N-acetylmuramoyl-L-alanyl-gamma-D-glutamyl-meso-2,6-diaminopimelate + D-Alanyl-D-alanine <=> ADP + Orthophosphate + UDP-N-acetylmuramoyl-L-alanyl-D-glutamyl-6-carboxy-L-lysyl-D-alanyl-D-alanine (R04617, EC 6.3.2.10). Catalysed by UDP-N-acetylmuramoyl-tripeptide--D-alanyl-D-alanine ligase: HF888_13095.
  L-Homoserine <=> L-Aspartate 4-semialdehyde. L-Homoserine + NAD+ <=> L-Aspartate 4-semialdehyde + NADH + H+ (R01773, EC 1.1.1.3). Catalysed by homoserine dehydrogenase: HF888_02900.
  L-Homoserine <=> L-Aspartate 4-semialdehyde. L-Homoserine + NADP+ <=> L-Aspartate 4-semialdehyde + NADPH + H+ (R01775, EC 1.1.1.3). Catalysed by homoserine dehydrogenase: HF888_02900.

Name of this pathway: Lysine biosynthesis - Bermanella marisrubri
KEGG pathway bmar00300
Class: Metabolism > Amino acid metabolism

## Modules complete in this genome
  Lysine biosynthesis, succinyl-DAP pathway, aspartate => lysine (M00016)
